MapMan bin: Clade-specific metabolism
Species: Salvia bowleyana
Database: MapMan bin assignment (PLAZA 5.0)
Identifier: 30
Child terms with annotated genes: Clade-specific metabolism > Brassicaceae (15)

Clade-specific metabolism > Brassicaceae (15):
SalBow1G0783, SalBow1G7183, SalBow2G1480, SalBow2G2766, SalBow3G1186, SalBow3G2689, SalBow3G3468, SalBow3G4101, SalBow5G3875, SalBow5G4117, SalBow6G1227, SalBow6G1819, SalBow6G4975, SalBow6G5794, SalBow7G1960
